GMP biosynthesis in Chryseobacterium potabilaquae

Class: Purine metabolism. Proteins placed by automatic annotation (unreviewed entries).

Sub-pathway: GMP from XMP (L-Gln route)
Step 1 of 1: GMP synthase (glutamine-hydrolyzing) (EC 6.3.5.2). Genes: guaA (CHRY9293_00803, A0A6N4X4T6)
  XMP + L-glutamine + ATP + H2O = GMP + L-glutamate + AMP + diphosphate + 2 H(+) [RHEA:11680]
